A KEGG organism pathway
Organism: Chionomys nivalis (European snow vole) (Eukaryotes > Animals > Mammals > Rodents)
The steps and any description are KEGG's general ones. This genome's genes are matched to them by orthology.
Only part of this genome's gene assignments is listed here.

[Interactions and regulation (reference wiring, genes placed by orthology)]
Kit activates Pik3ca group (Pik3ca, Pik3cb, Pik3cd, Pik3r2, Pik3r3, Pik3r1), Grb2 and Stat3/Stat5b/130877254 [STAT5A].
Grb2 activates Sos2/Sos1.
Sos2/Sos1 activates Hras/Kras/Nras.
Hras/Kras/Nras activates Pik3ca group and Braf/Raf1/Araf.
Pik3ca group is linked to Akt2/Akt3/Akt1 via Phosphatidylinositol-3,4,5-trisphosphate.
Akt2/Akt3/Akt1 activates Chuk/Ikbkb/Ikbkg and Mtor by phosphorylation.
Akt2/Akt3/Akt1 inhibits Bad by phosphorylation.
Chuk/Ikbkb/Ikbkg acts indirectly on Nfkb1/Rela.
Mtor activates Rps6kb1/Rps6kb2.
Mtor inhibits Eif4ebp1.
Braf/Raf1/Araf activates Map2k1 by phosphorylation.
Map2k1 activates Mapk1/Mapk3 by phosphorylation.
Stat3/Stat5b/130877254 [STAT5A] induces expression of Pim1 and Pim2.
Flt3 activates Pik3ca group, Grb2 and Stat3/Stat5b/130877254 [STAT5A].
Flt3 inhibits Cebpa and Spi1.
Spi1 has lost its interaction with Cd14 and Itgam.
Nras activates Pik3ca group and Braf/Raf1/Araf.
Kras activates Pik3ca group and Braf/Raf1/Araf.
Runx1 has lost its interaction with Csf1r and Csf2.
Runx1/Runx1t1 inhibits Cebpa and Spi1.
Runx1/Runx1t1 induces expression of Jup.
Jup induces expression of Ccnd1, Myc and Ppard.
Jup binds Tcf7/Tcf7l2/Lef1.
Spi1 has lost its interaction with Csf1r.
Pml induces expression of Ccna2/Ccna1, Jup and Myc.
Pml inhibits Spi1.
Pml represses expression of Cebpe.

[Genes]
Pik3ca (130865845): phosphatidylinositol-4,5-bisphosphate 3-kinase catalytic subunit alpha/beta/delta [K00922; EC 2.7.1.153]
Pik3cb (130873443): phosphatidylinositol-4,5-bisphosphate 3-kinase catalytic subunit alpha/beta/delta [K00922; EC 2.7.1.153]
Pik3cd (130883854): phosphatidylinositol-4,5-bisphosphate 3-kinase catalytic subunit alpha/beta/delta [K00922; EC 2.7.1.153]
Bad (130879614): Bcl-2-antagonist of cell death [K02158]
Nfkb1 (130889425): nuclear factor NF-kappa-B p105 subunit [K02580]
Tcf7 (130877513): transcription factor 7 [K02620]
Pik3r2 (130862594): phosphoinositide-3-kinase regulatory subunit alpha/beta/delta [K02649]
Pik3r3 (130883455): phosphoinositide-3-kinase regulatory subunit alpha/beta/delta [K02649]
Pik3r1 (130887180): phosphoinositide-3-kinase regulatory subunit alpha/beta/delta [K02649]
Hras (130879458): GTPase HRas [K02833]
Sos2 (130882494): son of sevenless [K03099]
Sos1 (130889027): son of sevenless [K03099]
Grb2 (130878630): growth factor receptor-bound protein 2 [K04364]
Braf (130870539): B-Raf proto-oncogene serine/threonine-protein kinase [K04365; EC 2.7.11.1]
Raf1 (130886275): RAF proto-oncogene serine/threonine-protein kinase [K04366; EC 2.7.11.1]
Map2k1 (130872680): mitogen-activated protein kinase kinase 1 [K04368; EC 2.7.12.2]
Mapk1 (130870805): mitogen-activated protein kinase 1/3 [K04371; EC 2.7.11.24]
Mapk3 (130879475): mitogen-activated protein kinase 1/3 [K04371; EC 2.7.11.24]
Myc (130888735): Myc proto-oncogene protein [K04377]
Cd14 (130886733): monocyte differentiation antigen CD14 [K04391]
Akt2 (130862153): RAC serine/threonine-protein kinase [K04456; EC 2.7.11.1]
Akt3 (130874822): RAC serine/threonine-protein kinase [K04456; EC 2.7.11.1]
Akt1 (130882484): RAC serine/threonine-protein kinase [K04456; EC 2.7.11.1]
Chuk (130879371): inhibitor of nuclear factor kappa-B kinase subunit alpha [K04467; EC 2.7.11.10]
Tcf7l2 (130879157): transcription factor 7-like 2 [K04491]
Lef1 (130889496): lymphoid enhancer-binding factor 1 [K04492]
Ccnd1 (130880652): G1/S-specific cyclin-D1 [K04503]
Ppard (130862096): peroxisome proliferator-activated receptor delta [K04504]
Rps6kb1 (130878450): ribosomal protein S6 kinase beta [K04688; EC 2.7.11.1]
Rps6kb2 (130879435): ribosomal protein S6 kinase beta [K04688; EC 2.7.11.1]
Stat3 (130877197): signal transducer and activator of transcription 3 [K04692]
Pim1 (130862425): proto-oncogene serine/threonine-protein kinase Pim-1 [K04702; EC 2.7.11.1]
Rela (130880360): transcription factor p65 [K04735]
Csf1r (130886484): macrophage colony-stimulating factor 1 receptor [K05090; EC 2.7.10.1]
Kit (130875920): proto-oncogene tyrosine-protein kinase Kit [K05091; EC 2.7.10.1]
Flt3 (130871254): fms-related tyrosine kinase 3 [K05092; EC 2.7.10.1]
Csf2 (130878606): granulocyte-macrophage colony-stimulating factor [K05427]
Itgam (130880284): integrin alpha M [K06461]
Ccna2 (130865787): cyclin-A [K06627]
Ccna1 (130866052): cyclin-A [K06627]
Mtor (130883329): serine/threonine-protein kinase mTOR [K07203; EC 2.7.11.1]
Eif4ebp1 (130862912): eukaryotic translation initiation factor 4E binding protein 1 [K07205]
Ikbkb (130862735): inhibitor of nuclear factor kappa-B kinase subunit beta [K07209; EC 2.7.11.10]
Ikbkg (130867268): inhibitor of nuclear factor kappa-B kinase subunit gamma [K07210]
Kras (130872316): GTPase KRas [K07827]
Nras (130889791): GTPase NRas [K07828]
Runx1 (130872028): runt-related transcription factor 1 [K08367]
Pim2 (130868319): proto-oncogene serine/threonine-protein kinase Pim-2 [K08806; EC 2.7.11.1]
Araf (130867974): A-Raf proto-oncogene serine/threonine-protein kinase [K08845; EC 2.7.11.1]
Cebpa (130870432): CCAAT/enhancer binding protein (C/EBP), alpha [K09055]
Spi1 (130881667): transcription factor PU.1 [K09438]
Cebpe (130885099): CCAAT/enhancer binding protein (C/EBP), epsilon [K10051]
Runx1t1 (130887857): CBFA2/RNUX1 translocation partner 1 [K10053]
Pml (130873150): E3 SUMO-protein ligase PML [K10054; EC 2.3.2.-]
Jup (130878304): junction plakoglobin [K10056]
130877254: signal transducer and activator of transcription 5A [K11223]
Stat5b (130877112): signal transducer and activator of transcription 5B [K11224]
Dusp6 (130866626): dual specificity protein phosphatase 6 [K21946; EC 3.1.3.16, 3.1.3.48]

This pathway is Acute myeloid leukemia - Chionomys nivalis (European snow vole).
KEGG pathway cnl05221
Class: Human Diseases > Cancer: specific types

Acute myeloid leukemia (AML) is a disease that is characterized by uncontrolled proliferation of clonal neoplastic cells and accumulation in the bone marrow of blasts with an impaired differentiation program. AML accounts for approximately 80% of all adult leukemias and remains the most common cause of leukemia death. Two major types of genetic events have been described that are crucial for leukemic transformation. A proposed necessary first event is disordered cell growth and upregulation of cell survival genes. The most common of these activating events were observed in the RTK Flt3, in N-Ras and K-Ras, in Kit, and sporadically in other RTKs. Alterations in myeloid transcription factors governing hematopoietic differentiation provide second necessary event for leukemogenesis. Transcription factor fusion proteins such as AML-ETO, PML-RARalpha or PLZF-RARalpha block myeloid cell differentiation by repressing target genes. In other cases, the transcription factors themselves are mutated.
